Organism: Streptomyces xiamenensis. Proteins placed by automatic annotation (unreviewed entries).

Sub-pathway: NH(3) and pyruvate from L-alanine
Step 1 of 1: alanine dehydrogenase (EC 1.4.1.1). Genes: SXIM_07630 (A0A0F7FRJ5)
  L-alanine + NAD(+) + H2O = pyruvate + NH4(+) + NADH + H(+) [RHEA:18405]

Pathway: L-alanine degradation via dehydrogenase pathway (amino-acid degradation) in Streptomyces xiamenensis.
